Carbon fixation pathways in prokaryotes - Lactobacillus taiwanensis
KEGG pathway lta00720
Organism: Lactobacillus taiwanensis (Prokaryotes > Bacteria > Bacilli > Lactobacillus)
Derived from the reference map by orthology, which does not show that the pathway is active here.
Class: Metabolism > Energy metabolism

[Phosphate acetyltransferase-acetate kinase pathway, acetyl-CoA => acetate (module M00579, complete in this genome)]
1. Acetyl-CoA <=> Acetyl phosphate. Acetyl-CoA + Orthophosphate <=> CoA + Acetyl phosphate (R00230, EC 2.3.1.8). Catalysed by phosphate acetyltransferase: pta (H1A07_06495).
2. Acetyl phosphate <=> Acetate. ATP + Acetate <=> ADP + Acetyl phosphate (R00315, EC 2.7.2.1). Catalysed by acetate kinase: H1A07_06355.

[Further reactions]
- Fumarate <=> (S)-Malate. (S)-Malate <=> Fumarate + H2O (R01082, EC 4.2.1.2). Catalysed by fumarate hydratase, class II: H1A07_03905.
- Acetoacetyl-CoA => Acetyl-CoA. 2 Acetyl-CoA <=> CoA + Acetoacetyl-CoA (R00238, EC 2.3.1.9). Catalysed by acetyl-CoA C-acetyltransferase: H1A07_06905.
- Phosphoenolpyruvate => Oxaloacetate. Orthophosphate + Oxaloacetate <=> H2O + Phosphoenolpyruvate + CO2 (R00345, EC 4.1.1.31). Catalysed by phosphoenolpyruvate carboxylase: ppc (H1A07_04215).
- Formate + Tetrahydrofolate => 10-Formyltetrahydrofolate. Tetrahydrofolate + Formate + ATP <=> ADP + Orthophosphate + 10-Formyltetrahydrofolate (R00943, EC 6.3.4.3). Catalysed by formate--tetrahydrofolate ligase: H1A07_04570.
- 10-Formyltetrahydrofolate => 5,10-Methenyltetrahydrofolate. 5,10-Methenyltetrahydrofolate + H2O <=> 10-Formyltetrahydrofolate + H+ (R01655, EC 3.5.4.9). Catalysed by methylenetetrahydrofolate dehydrogenase (NADP+) / methenyltetrahydrofolate cyclohydrolase: H1A07_03410.
- 5,10-Methenyltetrahydrofolate => 5,10-Methylenetetrahydrofolate. 5,10-Methylenetetrahydrofolate + NADP+ <=> 5,10-Methenyltetrahydrofolate + NADPH (R01220, EC 1.5.1.5). Catalysed by methylenetetrahydrofolate dehydrogenase (NADP+) / methenyltetrahydrofolate cyclohydrolase: H1A07_03410.

[Modules complete in this genome]
- Phosphate acetyltransferase-acetate kinase pathway, acetyl-CoA => acetate (M00579)
